Pathway: Fatty acid degradation - Serratia proteamaculans
KEGG pathway spe00071
Organism: Serratia proteamaculans (Prokaryotes > Bacteria > Enterobacteria > Serratia)
Derived from the reference map by orthology, which does not show that the pathway is active here.
Class: Metabolism > Lipid metabolism

beta-Oxidation (module M00087, complete in this genome)
1) Palmitoyl-CoA => trans-Hexadec-2-enoyl-CoA. Palmitoyl-CoA + FAD <=> trans-Hexadec-2-enoyl-CoA + FADH2 (R01279, EC 1.3.99.-). Catalysed by acyl-CoA dehydrogenase: Spro_0949.
2) trans-Hexadec-2-enoyl-CoA <=> (S)-3-Hydroxyhexadecanoyl-CoA. (S)-3-Hydroxyhexadecanoyl-CoA <=> trans-Hexadec-2-enoyl-CoA + H2O (R04738, EC 4.2.1.17). Catalysed by enoyl-CoA hydratase: Spro_3077; 3-hydroxyacyl-CoA dehydrogenase / enoyl-CoA hydratase / 3-hydroxybutyryl-CoA epimerase: Spro_3378; 3-hydroxyacyl-CoA dehydrogenase / enoyl-CoA hydratase / 3-hydroxybutyryl-CoA epimerase / enoyl-CoA isomerase: Spro_0261.
3) (S)-3-Hydroxyhexadecanoyl-CoA <=> 3-Oxopalmitoyl-CoA. (S)-3-Hydroxyhexadecanoyl-CoA + NAD+ <=> 3-Oxopalmitoyl-CoA + NADH + H+ (R04737, EC 1.1.1.35). Catalysed by 3-hydroxyacyl-CoA dehydrogenase / enoyl-CoA hydratase / 3-hydroxybutyryl-CoA epimerase: Spro_3378; 3-hydroxyacyl-CoA dehydrogenase / enoyl-CoA hydratase / 3-hydroxybutyryl-CoA epimerase / enoyl-CoA isomerase: Spro_0261.
4) 3-Oxopalmitoyl-CoA <=> Tetradecanoyl-CoA + Acetyl-CoA. Tetradecanoyl-CoA + Acetyl-CoA <=> CoA + 3-Oxopalmitoyl-CoA (R03991, EC 2.3.1.16). Catalysed by acetyl-CoA acyltransferase: Spro_0260, Spro_3379, Spro_4857.
5) Tetradecanoyl-CoA => trans-Tetradec-2-enoyl-CoA. Tetradecanoyl-CoA + FAD <=> trans-Tetradec-2-enoyl-CoA + FADH2 (R03990, EC 1.3.99.-). Catalysed by acyl-CoA dehydrogenase: Spro_0949.
6) trans-Tetradec-2-enoyl-CoA <=> (S)-3-Hydroxytetradecanoyl-CoA. (S)-3-Hydroxytetradecanoyl-CoA <=> trans-Tetradec-2-enoyl-CoA + H2O (R04740, EC 4.2.1.17). Catalysed by enoyl-CoA hydratase: Spro_3077; 3-hydroxyacyl-CoA dehydrogenase / enoyl-CoA hydratase / 3-hydroxybutyryl-CoA epimerase: Spro_3378; 3-hydroxyacyl-CoA dehydrogenase / enoyl-CoA hydratase / 3-hydroxybutyryl-CoA epimerase / enoyl-CoA isomerase: Spro_0261.
7) (S)-3-Hydroxytetradecanoyl-CoA <=> 3-Oxotetradecanoyl-CoA. (S)-3-Hydroxytetradecanoyl-CoA + NAD+ <=> 3-Oxotetradecanoyl-CoA + NADH (R04739, EC 1.1.1.35). Catalysed by 3-hydroxyacyl-CoA dehydrogenase / enoyl-CoA hydratase / 3-hydroxybutyryl-CoA epimerase: Spro_3378; 3-hydroxyacyl-CoA dehydrogenase / enoyl-CoA hydratase / 3-hydroxybutyryl-CoA epimerase / enoyl-CoA isomerase: Spro_0261.
8) 3-Oxotetradecanoyl-CoA <=> Lauroyl-CoA + Acetyl-CoA. Lauroyl-CoA + Acetyl-CoA <=> CoA + 3-Oxotetradecanoyl-CoA (R03858, EC 2.3.1.16). Catalysed by acetyl-CoA acyltransferase: Spro_0260, Spro_3379, Spro_4857.
9) Lauroyl-CoA => 2-trans-Dodecenoyl-CoA. Lauroyl-CoA + FAD <=> 2-trans-Dodecenoyl-CoA + FADH2 (R03857, EC 1.3.99.-). Catalysed by acyl-CoA dehydrogenase: Spro_0949.
10) 2-trans-Dodecenoyl-CoA <=> (S)-3-Hydroxydodecanoyl-CoA. (S)-3-Hydroxydodecanoyl-CoA <=> 2-trans-Dodecenoyl-CoA + H2O (R04170, EC 4.2.1.17). Catalysed by enoyl-CoA hydratase: Spro_3077; 3-hydroxyacyl-CoA dehydrogenase / enoyl-CoA hydratase / 3-hydroxybutyryl-CoA epimerase: Spro_3378; 3-hydroxyacyl-CoA dehydrogenase / enoyl-CoA hydratase / 3-hydroxybutyryl-CoA epimerase / enoyl-CoA isomerase: Spro_0261.
11) (S)-3-Hydroxydodecanoyl-CoA <=> 3-Oxododecanoyl-CoA. (S)-3-Hydroxydodecanoyl-CoA + NAD+ <=> 3-Oxododecanoyl-CoA + NADH + H+ (R04741, EC 1.1.1.35). Catalysed by 3-hydroxyacyl-CoA dehydrogenase / enoyl-CoA hydratase / 3-hydroxybutyryl-CoA epimerase: Spro_3378; 3-hydroxyacyl-CoA dehydrogenase / enoyl-CoA hydratase / 3-hydroxybutyryl-CoA epimerase / enoyl-CoA isomerase: Spro_0261.
12) 3-Oxododecanoyl-CoA <=> Decanoyl-CoA + Acetyl-CoA. Decanoyl-CoA + Acetyl-CoA <=> CoA + 3-Oxododecanoyl-CoA (R04742, EC 2.3.1.16). Catalysed by acetyl-CoA acyltransferase: Spro_0260, Spro_3379, Spro_4857.
13) Decanoyl-CoA => trans-Dec-2-enoyl-CoA. Decanoyl-CoA + FAD <=> trans-Dec-2-enoyl-CoA + FADH2 (R04754, EC 1.3.99.-). Catalysed by acyl-CoA dehydrogenase: Spro_0949.
14) trans-Dec-2-enoyl-CoA <=> (S)-Hydroxydecanoyl-CoA. (S)-Hydroxydecanoyl-CoA <=> trans-Dec-2-enoyl-CoA + H2O (R04744, EC 4.2.1.17). Catalysed by enoyl-CoA hydratase: Spro_3077; 3-hydroxyacyl-CoA dehydrogenase / enoyl-CoA hydratase / 3-hydroxybutyryl-CoA epimerase: Spro_3378; 3-hydroxyacyl-CoA dehydrogenase / enoyl-CoA hydratase / 3-hydroxybutyryl-CoA epimerase / enoyl-CoA isomerase: Spro_0261.
15) (S)-Hydroxydecanoyl-CoA <=> 3-Oxodecanoyl-CoA. Reaction R04743. No gene is listed for this step.
16) 3-Oxodecanoyl-CoA <=> Octanoyl-CoA + Acetyl-CoA. Octanoyl-CoA + Acetyl-CoA <=> CoA + 3-Oxodecanoyl-CoA (R03778, EC 2.3.1.16). Catalysed by acetyl-CoA acyltransferase: Spro_0260, Spro_3379, Spro_4857.
17) Octanoyl-CoA => trans-Oct-2-enoyl-CoA. Octanoyl-CoA + FAD <=> trans-Oct-2-enoyl-CoA + FADH2 (R03777, EC 1.3.99.-). Catalysed by acyl-CoA dehydrogenase: Spro_0949.
18) trans-Oct-2-enoyl-CoA <=> (S)-3-Hydroxyoctanoyl-CoA. (S)-3-Hydroxyoctanoyl-CoA <=> trans-Oct-2-enoyl-CoA + H2O (R04746, EC 4.2.1.17). Catalysed by enoyl-CoA hydratase: Spro_3077; 3-hydroxyacyl-CoA dehydrogenase / enoyl-CoA hydratase / 3-hydroxybutyryl-CoA epimerase: Spro_3378; 3-hydroxyacyl-CoA dehydrogenase / enoyl-CoA hydratase / 3-hydroxybutyryl-CoA epimerase / enoyl-CoA isomerase: Spro_0261.
19) (S)-3-Hydroxyoctanoyl-CoA <=> 3-Oxooctanoyl-CoA. (S)-3-Hydroxyoctanoyl-CoA + NAD+ <=> 3-Oxooctanoyl-CoA + NADH + H+ (R04745, EC 1.1.1.35). Catalysed by 3-hydroxyacyl-CoA dehydrogenase / enoyl-CoA hydratase / 3-hydroxybutyryl-CoA epimerase: Spro_3378; 3-hydroxyacyl-CoA dehydrogenase / enoyl-CoA hydratase / 3-hydroxybutyryl-CoA epimerase / enoyl-CoA isomerase: Spro_0261.
20) 3-Oxooctanoyl-CoA <=> Hexanoyl-CoA + Acetyl-CoA. Hexanoyl-CoA + Acetyl-CoA <=> CoA + 3-Oxooctanoyl-CoA (R04747, EC 2.3.1.16). Catalysed by acetyl-CoA acyltransferase: Spro_0260, Spro_3379, Spro_4857.
21) Hexanoyl-CoA => trans-Hex-2-enoyl-CoA. Hexanoyl-CoA + FAD <=> trans-Hex-2-enoyl-CoA + FADH2 (R04751, EC 1.3.99.-). Catalysed by acyl-CoA dehydrogenase: Spro_0949.
22) trans-Hex-2-enoyl-CoA <=> (S)-Hydroxyhexanoyl-CoA. (S)-Hydroxyhexanoyl-CoA <=> trans-Hex-2-enoyl-CoA + H2O (R04749, EC 4.2.1.17). Catalysed by enoyl-CoA hydratase: Spro_3077; 3-hydroxyacyl-CoA dehydrogenase / enoyl-CoA hydratase / 3-hydroxybutyryl-CoA epimerase: Spro_3378; 3-hydroxyacyl-CoA dehydrogenase / enoyl-CoA hydratase / 3-hydroxybutyryl-CoA epimerase / enoyl-CoA isomerase: Spro_0261.
23) (S)-Hydroxyhexanoyl-CoA <=> 3-Oxohexanoyl-CoA. (S)-Hydroxyhexanoyl-CoA + NAD+ <=> 3-Oxohexanoyl-CoA + NADH + H+ (R04748, EC 1.1.1.35). Catalysed by 3-hydroxyacyl-CoA dehydrogenase / enoyl-CoA hydratase / 3-hydroxybutyryl-CoA epimerase: Spro_3378; 3-hydroxyacyl-CoA dehydrogenase / enoyl-CoA hydratase / 3-hydroxybutyryl-CoA epimerase / enoyl-CoA isomerase: Spro_0261.
24) 3-Oxohexanoyl-CoA <=> Butanoyl-CoA + Acetyl-CoA. Acetyl-CoA + Butanoyl-CoA <=> CoA + 3-Oxohexanoyl-CoA (R01177, EC 2.3.1.16, 2.3.1.9). Catalysed by acetyl-CoA C-acetyltransferase: Spro_0592, Spro_4857; acetyl-CoA acyltransferase: Spro_0260, Spro_3379, Spro_4857.
25) Butanoyl-CoA => Crotonoyl-CoA. Butanoyl-CoA + FAD <=> FADH2 + Crotonoyl-CoA (R01175, EC 1.3.99.-). Catalysed by acyl-CoA dehydrogenase: Spro_0949.
26) Crotonoyl-CoA <=> (S)-3-Hydroxybutanoyl-CoA. (S)-3-Hydroxybutanoyl-CoA <=> Crotonoyl-CoA + H2O (R03026, EC 4.2.1.17). Catalysed by enoyl-CoA hydratase: Spro_3077; 3-hydroxyacyl-CoA dehydrogenase / enoyl-CoA hydratase / 3-hydroxybutyryl-CoA epimerase: Spro_3378; 3-hydroxyacyl-CoA dehydrogenase / enoyl-CoA hydratase / 3-hydroxybutyryl-CoA epimerase / enoyl-CoA isomerase: Spro_0261.
27) (S)-3-Hydroxybutanoyl-CoA <=> Acetoacetyl-CoA. (S)-3-Hydroxybutanoyl-CoA + NAD+ <=> Acetoacetyl-CoA + NADH + H+ (R01975, EC 1.1.1.35). Catalysed by 3-hydroxyacyl-CoA dehydrogenase / enoyl-CoA hydratase / 3-hydroxybutyryl-CoA epimerase: Spro_3378; 3-hydroxyacyl-CoA dehydrogenase / enoyl-CoA hydratase / 3-hydroxybutyryl-CoA epimerase / enoyl-CoA isomerase: Spro_0261.
28) Acetoacetyl-CoA <=> Acetyl-CoA. 2 Acetyl-CoA <=> CoA + Acetoacetyl-CoA (R00238, EC 2.3.1.16, 2.3.1.9). Catalysed by acetyl-CoA C-acetyltransferase: Spro_0592, Spro_4857; acetyl-CoA acyltransferase: Spro_0260, Spro_3379, Spro_4857.

Further reactions
* Hexadecanoic acid <=> Palmitoyl-CoA. ATP + Hexadecanoic acid + CoA <=> AMP + Palmitoyl-CoA + Diphosphate (R01280, EC 6.2.1.3). Catalysed by long-chain-fatty-acid---CoA ligase: Spro_0747, Spro_2474, Spro_2760.
* (S)-3-Hydroxybutanoyl-CoA <=> (R)-3-Hydroxybutanoyl-CoA (R03276, EC 5.1.2.3). Catalysed by 3-hydroxyacyl-CoA dehydrogenase / enoyl-CoA hydratase / 3-hydroxybutyryl-CoA epimerase: Spro_3378; 3-hydroxyacyl-CoA dehydrogenase / enoyl-CoA hydratase / 3-hydroxybutyryl-CoA epimerase / enoyl-CoA isomerase: Spro_0261.
* Acyl-carrier protein + Long-chain fatty acid <=> Long-chain acyl-[acyl-carrier protein]. ATP + Long-chain fatty acid + Acyl-carrier protein <=> AMP + Diphosphate + Long-chain acyl-[acyl-carrier protein] (R01406, EC 6.2.1.20). Catalysed by acyl-[acyl-carrier-protein]-phospholipid O-acyltransferase / long-chain-fatty-acid--[acyl-carrier-protein] ligase: Spro_3830.
* cis,cis-3,6-Dodecadienoyl-CoA <=> trans,cis-Lauro-2,6-dienoyl-CoA (R04756, EC 5.3.3.8). Catalysed by 3-hydroxyacyl-CoA dehydrogenase / enoyl-CoA hydratase / 3-hydroxybutyryl-CoA epimerase / enoyl-CoA isomerase: Spro_0261.
* Primary alcohol <=> Aldehyde. Primary alcohol + NAD+ <=> Aldehyde + NADH + H+ (R00623, EC 1.1.1.1). Catalysed by S-(hydroxymethyl)glutathione dehydrogenase / alcohol dehydrogenase: Spro_1557; acetaldehyde dehydrogenase / alcohol dehydrogenase: Spro_2704; alcohol dehydrogenase, propanol-preferring: Spro_2403; alcohol dehydrogenase: Spro_3658.
* Aldehyde <=> Fatty acid. Aldehyde + NAD+ + H2O <=> Fatty acid + NADH + H+ (R00631, EC 1.2.1.3). Catalysed by aldehyde dehydrogenase (NAD+): Spro_3867.
* Oxidized rubredoxin => Reduced rubredoxin. 2 Reduced rubredoxin + NAD+ + H+ <=> 2 Oxidized rubredoxin + NADH (R02000, EC 1.18.1.3). Catalysed by 3-phenylpropionate/trans-cinnamate dioxygenase ferredoxin reductase component: Spro_3963.

Modules complete in this genome
* beta-Oxidation, acyl-CoA synthesis (M00086)
* beta-Oxidation (M00087)
